Organism: Zoysia japonica ssp. nagirizaki
Source: MapMan bin assignment (PLAZA 5.0)

Genes assigned to this bin (2):
- Zjn_sc00015.1.g04830.1.sm.mkhc
- Zjn_sc00049.1.g01660.1.sm.mkhc

MapMan bin: Carbohydrate metabolism > oligosaccharide metabolism > galactinol-sucrose galactosyltransferase
Identifier: 3.4.5
Parent bin: Carbohydrate metabolism > oligosaccharide metabolism
